superpathway of cytosolic glycolysis (plants), pyruvate dehydrogenase and TCA cycle

Organism: Trifolium pratense
Source: RedcloverCyc enzyme list, placed on PMN pathways by enzyme name (computationally predicted pathway/genome database)

Reactions in order:
[glycolysis IV (plant cytosol)]
1. ATP + β-D-fructofuranose 6-phosphate => H+ + ADP + β-D-fructofuranose 1,6-bisphosphate (EC 2.7.1.11; 6PFRUCTPHOS-RXN)
   enzyme: 6-phosphofructokinase, encoded by TP57577_TGAC_V2_GENE21745, TP57577_TGAC_V2_GENE12318, TP57577_TGAC_V2_GENE29975, TP57577_TGAC_V2_GENE39022, TP57577_TGAC_V2_GENE39029, TP57577_TGAC_V2_GENE15253, TP57577_TGAC_V2_GENE39671, TP57577_TGAC_V2_GENE6505, TP57577_TGAC_V2_GENE6016, TP57577_TGAC_V2_GENE13226, TP57577_TGAC_V2_GENE18938, TP57577_TGAC_V2_GENE5940, TP57577_TGAC_V2_GENE39858, TP57577_TGAC_V2_GENE13399, TP57577_TGAC_V2_GENE14617
2. β-D-fructofuranose 6-phosphate + diphosphate => H+ + phosphate + β-D-fructofuranose 1,6-bisphosphate (EC 2.7.1.90; 2.7.1.90-RXN)
   enzyme: diphosphate:fructose-6-phosphate 1-phosphotransferase, encoded by TP57577_TGAC_V2_GENE13198, TP57577_TGAC_V2_GENE37098, TP57577_TGAC_V2_GENE37001, TP57577_TGAC_V2_GENE36980, TP57577_TGAC_V2_GENE13926, TP57577_TGAC_V2_GENE17905, TP57577_TGAC_V2_GENE18596, TP57577_TGAC_V2_GENE13139, TP57577_TGAC_V2_GENE17655
3. β-D-fructofuranose 1,6-bisphosphate <=> glycerone phosphate + D-glyceraldehyde 3-phosphate (EC 4.1.2.13; F16ALDOLASE-RXN)
   enzyme: fructose-bisphosphate aldolase, encoded by TP57577_TGAC_V2_GENE16228, TP57577_TGAC_V2_GENE5812, TP57577_TGAC_V2_GENE10253, TP57577_TGAC_V2_GENE4846, TP57577_TGAC_V2_GENE5665, TP57577_TGAC_V2_GENE16226
   follows step 1
4. glycerone phosphate <=> D-glyceraldehyde 3-phosphate (EC 5.3.1.1; TRIOSEPISOMERIZATION-RXN)
   enzyme: triose-phosphate isomerase, encoded by TP57577_TGAC_V2_GENE32799, TP57577_TGAC_V2_GENE34260
5. D-glyceraldehyde 3-phosphate + phosphate + NAD+ <=> H+ + 3-phospho-D-glyceroyl phosphate + NADH (EC 1.2.1.12; GAPOXNPHOSPHN-RXN)
   enzyme: glyceraldehyde-3-phosphate dehydrogenase, encoded by TP57577_TGAC_V2_GENE30018, TP57577_TGAC_V2_GENE22440, TP57577_TGAC_V2_GENE38488, TP57577_TGAC_V2_GENE1595, TP57577_TGAC_V2_GENE22126, TP57577_TGAC_V2_GENE20656, TP57577_TGAC_V2_GENE38181
   follows step 3
6. 3-phospho-D-glyceroyl phosphate + ADP <=> 3-phospho-D-glycerate + ATP (EC 2.7.2.3; PHOSGLYPHOS-RXN)
   enzyme: phosphoglycerate kinase, encoded by TP57577_TGAC_V2_GENE33844, TP57577_TGAC_V2_GENE13203, TP57577_TGAC_V2_GENE33825
7. D-glyceraldehyde 3-phosphate + NADP+ + H2O => 2 H+ + 3-phospho-D-glycerate + NADPH (EC 1.2.1.9; 1.2.1.9-RXN)
   enzyme: NADP-dependent glyceraldehyde-3-phosphate dehydrogenase, encoded by TP57577_TGAC_V2_GENE38833, TP57577_TGAC_V2_GENE39225
   follows step 4
8. 3-phospho-D-glycerate <=> 2-phospho-D-glycerate (EC 5.4.2.12; 3PGAREARR-RXN)
   enzyme: 2,3-bisphosphoglycerate-independent phosphoglycerate mutase, encoded by TP57577_TGAC_V2_GENE3251, TP57577_TGAC_V2_GENE11470, TP57577_TGAC_V2_GENE3169
   follows step 6
9. 2-phospho-D-glycerate <=> phosphoenolpyruvate + H2O (EC 4.2.1.11; 2PGADEHYDRAT-RXN)
   enzyme: enolase, encoded by TP57577_TGAC_V2_GENE21308, TP57577_TGAC_V2_GENE28360, TP57577_TGAC_V2_GENE10652, TP57577_TGAC_V2_GENE35255, TP57577_TGAC_V2_GENE1319
10. H+ + phosphoenolpyruvate + ADP => pyruvate + ATP (EC 2.7.1.40; PEPDEPHOS-RXN)
   enzyme: pyruvate kinase, encoded by TP57577_TGAC_V2_GENE31407, TP57577_TGAC_V2_GENE7745, TP57577_TGAC_V2_GENE25219, TP57577_TGAC_V2_GENE2556, TP57577_TGAC_V2_GENE36692, TP57577_TGAC_V2_GENE27538, TP57577_TGAC_V2_GENE31307, TP57577_TGAC_V2_GENE560, TP57577_TGAC_V2_GENE34095, TP57577_TGAC_V2_GENE4009, TP57577_TGAC_V2_GENE27032, TP57577_TGAC_V2_GENE36416, TP57577_TGAC_V2_GENE21150, TP57577_TGAC_V2_GENE36074, TP57577_TGAC_V2_GENE5655, TP57577_TGAC_V2_GENE22811
[pyruvate decarboxylation to acetyl CoA]
11. coenzyme A + a [pyruvate dehydrogenase E2 protein] N6-S-acetyldihydrolipoyl-L-lysine => acetyl-CoA + a [pyruvate dehydrogenase E2 protein] N6-dihydrolipoyl-L-lysine (EC 2.3.1.12; RXN0-1133)
   enzyme: lipoate acetyltransferase, encoded by TP57577_TGAC_V2_GENE2508, TP57577_TGAC_V2_GENE28499, TP57577_TGAC_V2_GENE34819, TP57577_TGAC_V2_GENE26310, TP57577_TGAC_V2_GENE40491, TP57577_TGAC_V2_GENE11998, TP57577_TGAC_V2_GENE8818
   follows step 13
12. a [pyruvate dehydrogenase E2 protein] N6-dihydrolipoyl-L-lysine + NAD+ => a [pyruvate dehydrogenase E2 protein] N6-lipoyl-L-lysine + NADH + H+ (EC 1.8.1.4; RXN0-1132)
   enzyme: dihydrolipoamide dehydrogenase, encoded by TP57577_TGAC_V2_GENE5727, TP57577_TGAC_V2_GENE12526, TP57577_TGAC_V2_GENE16826
13. pyruvate + a [pyruvate dehydrogenase E2 protein] N6-lipoyl-L-lysine + H+ => a [pyruvate dehydrogenase E2 protein] N6-S-acetyldihydrolipoyl-L-lysine + CO2 (EC 1.2.4.1; RXN0-1134)
   enzyme: pyruvate:[dihydrolipoyllysine-residue acetyltransferase]-lipoyllysine 2-oxidoreductase, encoded by TP57577_TGAC_V2_GENE29745, TP57577_TGAC_V2_GENE19841, TP57577_TGAC_V2_GENE9515, TP57577_TGAC_V2_GENE17329, TP57577_TGAC_V2_GENE4770, TP57577_TGAC_V2_GENE15623, TP57577_TGAC_V2_GENE19340, TP57577_TGAC_V2_GENE9587
[TCA cycle II (plants and fungi)]
14. fumarate + H2O <=> (S)-malate (EC 4.2.1.2; FUMHYDR-RXN)
   enzyme: fumarase C, encoded by TP57577_TGAC_V2_GENE33977
   follows step 22
15. (S)-malate + NAD+ <=> oxaloacetate + NADH + H+ (EC 1.1.1.37; MALATE-DEH-RXN)
   enzyme: malate dehydrogenase, encoded by TP57577_TGAC_V2_GENE6519, TP57577_TGAC_V2_GENE9254, TP57577_TGAC_V2_GENE1500, TP57577_TGAC_V2_GENE17370, TP57577_TGAC_V2_GENE27273, TP57577_TGAC_V2_GENE12462, TP57577_TGAC_V2_GENE3935, TP57577_TGAC_V2_GENE25973, TP57577_TGAC_V2_GENE16892, TP57577_TGAC_V2_GENE29218, TP57577_TGAC_V2_GENE28860, TP57577_TGAC_V2_GENE37770, TP57577_TGAC_V2_GENE703, TP57577_TGAC_V2_GENE22541, TP57577_TGAC_V2_GENE14390, TP57577_TGAC_V2_GENE25158, TP57577_TGAC_V2_GENE36568, TP57577_TGAC_V2_GENE23449, TP57577_TGAC_V2_GENE23460
16. acetyl-CoA + H2O + oxaloacetate => citrate + coenzyme A + H+ (EC 2.3.3.3, 2.3.3.16, 2.3.3.1; CITSYN-RXN)
   enzyme: citrate synthase, encoded by TP57577_TGAC_V2_GENE20717, TP57577_TGAC_V2_GENE13562, TP57577_TGAC_V2_GENE24648, TP57577_TGAC_V2_GENE8919, TP57577_TGAC_V2_GENE12698, TP57577_TGAC_V2_GENE16151
17. citrate <=> cis-aconitate + H2O (EC 4.2.1.3; ACONITATEDEHYDR-RXN)
   enzyme: aconitase, encoded by TP57577_TGAC_V2_GENE4232, TP57577_TGAC_V2_GENE25125, TP57577_TGAC_V2_GENE25121, TP57577_TGAC_V2_GENE1067, TP57577_TGAC_V2_GENE4627
18. cis-aconitate + H2O <=> D-threo-isocitrate (EC 4.2.1.3; ACONITATEHYDR-RXN)
   enzyme: aconitase, encoded by TP57577_TGAC_V2_GENE4232, TP57577_TGAC_V2_GENE25125, TP57577_TGAC_V2_GENE25121, TP57577_TGAC_V2_GENE1067, TP57577_TGAC_V2_GENE4627
19. NAD+ + D-threo-isocitrate => 2-oxoglutarate + NADH + CO2 (EC 1.1.1.286, 1.1.1.41; ISOCITRATE-DEHYDROGENASE-NAD+-RXN)
   enzyme: isocitrate dehydrogenase, encoded by TP57577_TGAC_V2_GENE3636, TP57577_TGAC_V2_GENE35864, TP57577_TGAC_V2_GENE18308, TP57577_TGAC_V2_GENE8722, TP57577_TGAC_V2_GENE35226, TP57577_TGAC_V2_GENE168, TP57577_TGAC_V2_GENE18888
20. 2-oxoglutarate + coenzyme A + NAD+ => succinyl-CoA + CO2 + NADH (EC 1.2.1.105; 2OXOGLUTARATEDEH-RXN)
   no enzyme is linked to this step in the database
21. succinyl-CoA + ADP + phosphate <=> succinate + coenzyme A + ATP (EC 6.2.1.5; SUCCCOASYN-RXN)
   enzyme: succinyl-CoA synthetase, encoded by TP57577_TGAC_V2_GENE19874, TP57577_TGAC_V2_GENE5690
22. an electron-transfer quinone + succinate [in] <=> an electron-transfer quinol + fumarate [in] (EC 1.3.5.1; RXN-14971; location: inner membrane (sensu Gram-negative Bacteria))
   enzyme: succinate dehydrogenase, encoded by TP57577_TGAC_V2_GENE6905, TP57577_TGAC_V2_GENE22290, TP57577_TGAC_V2_GENE38259, TP57577_TGAC_V2_GENE4600, TP57577_TGAC_V2_GENE17706, TP57577_TGAC_V2_GENE27448, TP57577_TGAC_V2_GENE1082, TP57577_TGAC_V2_GENE34987, TP57577_TGAC_V2_GENE20504, TP57577_TGAC_V2_GENE11219, TP57577_TGAC_V2_GENE18466, TP57577_TGAC_V2_GENE13673, TP57577_TGAC_V2_GENE15088

Genes (139): TP57577_TGAC_V2_GENE21745, TP57577_TGAC_V2_GENE12318, TP57577_TGAC_V2_GENE29975, TP57577_TGAC_V2_GENE39022, TP57577_TGAC_V2_GENE39029, TP57577_TGAC_V2_GENE15253, TP57577_TGAC_V2_GENE39671, TP57577_TGAC_V2_GENE6505, TP57577_TGAC_V2_GENE6016, TP57577_TGAC_V2_GENE13226, TP57577_TGAC_V2_GENE18938, TP57577_TGAC_V2_GENE5940, TP57577_TGAC_V2_GENE39858, TP57577_TGAC_V2_GENE13399, TP57577_TGAC_V2_GENE14617, TP57577_TGAC_V2_GENE13198, TP57577_TGAC_V2_GENE37098, TP57577_TGAC_V2_GENE37001, TP57577_TGAC_V2_GENE36980, TP57577_TGAC_V2_GENE13926, TP57577_TGAC_V2_GENE17905, TP57577_TGAC_V2_GENE18596, TP57577_TGAC_V2_GENE13139, TP57577_TGAC_V2_GENE17655, TP57577_TGAC_V2_GENE16228, TP57577_TGAC_V2_GENE5812, TP57577_TGAC_V2_GENE10253, TP57577_TGAC_V2_GENE4846, TP57577_TGAC_V2_GENE5665, TP57577_TGAC_V2_GENE16226, TP57577_TGAC_V2_GENE32799, TP57577_TGAC_V2_GENE34260, TP57577_TGAC_V2_GENE30018, TP57577_TGAC_V2_GENE22440, TP57577_TGAC_V2_GENE38488, TP57577_TGAC_V2_GENE1595, TP57577_TGAC_V2_GENE22126, TP57577_TGAC_V2_GENE20656, TP57577_TGAC_V2_GENE38181, TP57577_TGAC_V2_GENE33844, TP57577_TGAC_V2_GENE13203, TP57577_TGAC_V2_GENE33825, TP57577_TGAC_V2_GENE38833, TP57577_TGAC_V2_GENE39225, TP57577_TGAC_V2_GENE3251, TP57577_TGAC_V2_GENE11470, TP57577_TGAC_V2_GENE3169, TP57577_TGAC_V2_GENE21308, TP57577_TGAC_V2_GENE28360, TP57577_TGAC_V2_GENE10652, TP57577_TGAC_V2_GENE35255, TP57577_TGAC_V2_GENE1319, TP57577_TGAC_V2_GENE31407, TP57577_TGAC_V2_GENE7745, TP57577_TGAC_V2_GENE25219, TP57577_TGAC_V2_GENE2556, TP57577_TGAC_V2_GENE36692, TP57577_TGAC_V2_GENE27538, TP57577_TGAC_V2_GENE31307, TP57577_TGAC_V2_GENE560, TP57577_TGAC_V2_GENE34095, TP57577_TGAC_V2_GENE4009, TP57577_TGAC_V2_GENE27032, TP57577_TGAC_V2_GENE36416, TP57577_TGAC_V2_GENE21150, TP57577_TGAC_V2_GENE36074, TP57577_TGAC_V2_GENE5655, TP57577_TGAC_V2_GENE22811, TP57577_TGAC_V2_GENE2508, TP57577_TGAC_V2_GENE28499, TP57577_TGAC_V2_GENE34819, TP57577_TGAC_V2_GENE26310, TP57577_TGAC_V2_GENE40491, TP57577_TGAC_V2_GENE11998, TP57577_TGAC_V2_GENE8818, TP57577_TGAC_V2_GENE5727, TP57577_TGAC_V2_GENE12526, TP57577_TGAC_V2_GENE16826, TP57577_TGAC_V2_GENE29745, TP57577_TGAC_V2_GENE19841, TP57577_TGAC_V2_GENE9515, TP57577_TGAC_V2_GENE17329, TP57577_TGAC_V2_GENE4770, TP57577_TGAC_V2_GENE15623, TP57577_TGAC_V2_GENE19340, TP57577_TGAC_V2_GENE9587, TP57577_TGAC_V2_GENE33977, TP57577_TGAC_V2_GENE6519, TP57577_TGAC_V2_GENE9254, TP57577_TGAC_V2_GENE1500, TP57577_TGAC_V2_GENE17370, TP57577_TGAC_V2_GENE27273, TP57577_TGAC_V2_GENE12462, TP57577_TGAC_V2_GENE3935, TP57577_TGAC_V2_GENE25973, TP57577_TGAC_V2_GENE16892, TP57577_TGAC_V2_GENE29218, TP57577_TGAC_V2_GENE28860, TP57577_TGAC_V2_GENE37770, TP57577_TGAC_V2_GENE703, TP57577_TGAC_V2_GENE22541, TP57577_TGAC_V2_GENE14390, TP57577_TGAC_V2_GENE25158, TP57577_TGAC_V2_GENE36568, TP57577_TGAC_V2_GENE23449, TP57577_TGAC_V2_GENE23460, TP57577_TGAC_V2_GENE20717, TP57577_TGAC_V2_GENE13562, TP57577_TGAC_V2_GENE24648, TP57577_TGAC_V2_GENE8919, TP57577_TGAC_V2_GENE12698, TP57577_TGAC_V2_GENE16151, TP57577_TGAC_V2_GENE4232, TP57577_TGAC_V2_GENE25125, TP57577_TGAC_V2_GENE25121, TP57577_TGAC_V2_GENE1067, TP57577_TGAC_V2_GENE4627, TP57577_TGAC_V2_GENE3636, TP57577_TGAC_V2_GENE35864, TP57577_TGAC_V2_GENE18308, TP57577_TGAC_V2_GENE8722, TP57577_TGAC_V2_GENE35226, TP57577_TGAC_V2_GENE168, TP57577_TGAC_V2_GENE18888, TP57577_TGAC_V2_GENE19874, TP57577_TGAC_V2_GENE5690, TP57577_TGAC_V2_GENE6905, TP57577_TGAC_V2_GENE22290, TP57577_TGAC_V2_GENE38259, TP57577_TGAC_V2_GENE4600, TP57577_TGAC_V2_GENE17706, TP57577_TGAC_V2_GENE27448, TP57577_TGAC_V2_GENE1082, TP57577_TGAC_V2_GENE34987, TP57577_TGAC_V2_GENE20504, TP57577_TGAC_V2_GENE11219, TP57577_TGAC_V2_GENE18466, TP57577_TGAC_V2_GENE13673, TP57577_TGAC_V2_GENE15088

Identifier: PWY-5464
Pathway class: Generation of Precursor Metabolites and Energy
Sub-pathways: TCA cycle II (plants and fungi); glycolysis IV (plant cytosol); pyruvate decarboxylation to acetyl CoA
Linked pathways: β-D-fructofuranose 6-phosphate -> sucrose degradation III (sucrose invertase)
Expected taxonomic range: Viridiplantae
Evidence in the reference record: author statement, experimental
References: PMID 16798850

Summary (from the reference record of this pathway):
The glycolysis pathway represented here is also known as the 'Embden-Meyerhof-Parnas pathway'. First identified in yeast cells and mammalian tissue, it is now also seen as the 'central' metabolic pathway in plants, and can be found, if at least in part, in all organisms. Glycolysis has evolved as a catabolic anaerobic pathway that fulfills two essential functions: i) it oxidizes hexoses to generate ATP, reductants and pyruvate, and ii) it is an amphibolic pathway (pathway that involves both catabolism and anabolism) because it can reversibly produce hexoses from various low-molecular weight molecules. The ultimate purpose of the pathway is to convert carbon in its reduced form in storage carbohydrates (e.g. glycogen, starch and simpler carbohydrates such as sucrose, D-glucose and D-galactose). In plants, glycolysis is the predominant pathway fueling respiration (see TCA cycle) because, unlike animal mitochondria, plant mitochondria rarely respire fatty acids. In plants, this pathway occurs in two different subcellular locations: the cytosol and plastids, which are the sites of sucrose degradation III and starch degradation II, respectively. Whereas the plastidic glycolysis pathway (see glycolysis I) is identical to the conventional microbial glycolysis, the cytosolic pathway (i.e. this pathway) is slightly modified. These pathways can interact with one another though the action of highly selective transporters present in the inner plastid envelope. In chloroplasts in the dark, as well as in plastids of non-photosynthetic tissues, the primary function of glycolysis I is the degradation of starch to generate carbon skeletons, reductants and ATP for anabolic pathways such as that of fatty acid biosynthesis initiation I via acetyl-CoA biosynthesis (from pyruvate). In the cytosol, the same products are generated from the degradation of sucrose. The pathway starts with β-D-glucose-6-phosphate, which is made available from a variety of sources (in the plant plastids, it results from starch degradation II). The first committed step of glycolysis is the reversible conversion of β-D-glucose-6-phosphate into D-fructose-6-phosphate by an hexose phosphate isomerase, which changes the pyranose configuration of glucose into the furanose configuration of fructose. The second step is catalyzed by a phosphofructokinase in the presence of ATP; this step is irreversible (in the cytosol of plants, see sucrose degradation III, an alternative enzyme uses diphosphate instead of ATP). The third step is catalyzed by an aldolase which cleaves fructose-1,6-bisphosphate into interconvertable (they are keto-enol tautomers) two three-carbon fragments: D-glyceraldehyde-3-phosphate and dihydroxyacetone phosphate. The interconversion of these tautomers is facilitated by a triose phosphate isomerase. The following reaction, which adds one phosphate residue to D-glyceraldehyde-3-phosphate to form 1,3-bisphospho-D-glycerate, is freely reversible and requires NAD+ and phosphate. The next step releases one molecule of ATP during the conversion of 1,3-bisphospho-D-glycerate into 3-phospho-D-glycerate by a Mg2+-dependent glyceraldehyde-3-phosphate kinase. The next step requires little energy change and leads to the reversible transfer of a phosphate group from the 3- to the 2-hydroxyl group of glycerate, leading to the formation of 2-phospho-D-glycerate. The removal of a molecule of water by an enolase in the presence of Mg2+ converts 2-phospho-D-glycerate into phosphoenolpyruvate. The final step of glycolysis involves the ketolization of phosphoenolpyruvate to pyruvate by a pyruvate kinase, leading to the release of a molecule of ATP. In the cytosol, there are two alternative reactions to the plastidic pathway: EC 2.7.1.90 and EC 1.2.1.9. The former represents an alternative to EC 2.7.1.11; this reaction utilizes diphosphate rather than ATP to convert D-fructose-6-phosphate to fructose-1,6-bisphosphate. The plant cytosol lacks soluble inorganic alkaline pyrophosphatases (PPiases) and, consequently, contains higher concentrations of diphosphate (up to 0.3 mM ). It has been proposed that the utilization of pyrophosphate rather than that of ATP in glycolysis is favored under nutritional Pi deprivation or oxygen deficiency [PMID 15012287]. The latter reaction, EC 1.2.1.9, provides a bypass between D-glyceraldehyde-3-phosphate and 3-phospho-D-glycerate, which allows for their conversion without phosphorylation by a non-phosphorylating glyceraldehyde 3-P dehydrogenase [PMID 15012287, 16927206]. This reaction produces NADPH but not ATP. The overall process, which requires the initial investment of one molecule of ATP to produce fructose-1,6-bisphosphate, yields four molecules of ATP and two molecules of NADH for every molecule of hexose fed to the system. The fate of the final product of glycolysis, pyruvate, depends on the state of the oxygen supply and can be consumed, for example, by the TCA cycle via the formation acetyl-CoA in aerobic conditions, or degraded to ethanol or lactate under anaerobic conditions (see sucrose degradation to ethanol and lactate (anaerobic)).
